# Glutathione metabolism - Hyphomicrobium sp. MC1
KEGG pathway hmc00480
Organism: Hyphomicrobium sp. MC1 (Prokaryotes > Bacteria > Alphaproteobacteria > Hyphomicrobium)
Genes are placed on KEGG's reference pathway by orthology. The organism may not use every step.
Class: Metabolism > Metabolism of other amino acids

Glutathione biosynthesis, glutamate => glutathione (module M00118, complete in this genome):
Step 1: L-Glutamate => gamma-L-Glutamyl-L-cysteine. ATP + L-Glutamate + L-Cysteine <=> ADP + Orthophosphate + gamma-L-Glutamyl-L-cysteine (R00894, EC 6.3.2.2). Catalysed by glutamate---cysteine ligase: gshA (HYPMC_3819).
Step 2: gamma-L-Glutamyl-L-cysteine => Glutathione. ATP + gamma-L-Glutamyl-L-cysteine + Glycine <=> ADP + Orthophosphate + Glutathione (R00497, EC 6.3.2.3). Catalysed by glutathione synthase: gshB (HYPMC_4511).

Further reactions:
NADPH + Glutathione disulfide => NADP+ + Glutathione. 2 Glutathione + NADP+ <=> Glutathione disulfide + NADPH + H+ (R00115, EC 1.8.1.7). Catalysed by glutathione reductase (NADPH): gor (HYPMC_2219).
Glutathione => Glutathione disulfide. Hydrogen peroxide + 2 Glutathione <=> Glutathione disulfide + 2 H2O (R00274, EC 1.11.1.9). Catalysed by glutathione peroxidase: HYPMC_2939.
Glutathione => Cys-Gly + L-Glutamate. Glutathione + H2O <=> Cys-Gly + L-Glutamate (R00494, EC 3.4.19.13). Catalysed by gamma-glutamyltranspeptidase / glutathione hydrolase: HYPMC_0728.
Cys-Gly => Glycine + L-Cysteine. Cys-Gly + H2O <=> L-Cysteine + Glycine (R00899, EC 3.4.11.1, 3.4.11.2). Catalysed by leucyl aminopeptidase: HYPMC_0621, HYPMC_2063; aminopeptidase N: pepN (HYPMC_2355).
Glutathione + L-Amino acid => (5-L-Glutamyl)-L-amino acid + Cys-Gly. Glutathione + L-Amino acid <=> Cys-Gly + (5-L-Glutamyl)-L-amino acid (R01262, EC 2.3.2.2). Catalysed by gamma-glutamyltranspeptidase / glutathione hydrolase: HYPMC_0728.
Glutathione => Glutathione disulfide. Insulin + 2 Glutathione <=> Reduced insulin + Glutathione disulfide (R02824, EC 1.8.4.2). Catalysed by protein-disulfide reductase (glutathione): HYPMC_4105.
RX + Glutathione => R-S-Glutathione. RX + Glutathione <=> Halide + R-S-Glutathione (R03522, EC 2.5.1.18). Catalysed by glutathione S-transferase: gst (HYPMC_0624), gstA (HYPMC_1021), HYPMC_0375, HYPMC_3700, HYPMC_1460, HYPMC_3856.
R-S-Glutathione => R-S-Cysteinylglycine + L-Glutamate. R-S-Glutathione + H2O <=> R-S-Cysteinylglycine + L-Glutamate (R03916, EC 2.3.2.2). Catalysed by gamma-glutamyltranspeptidase / glutathione hydrolase: HYPMC_0728.
R-S-Cysteinylglycine => S-Substituted L-cysteine + Glycine. R-S-Cysteinylglycine + H2O <=> S-Substituted L-cysteine + Glycine (R04951, EC 3.4.11.1, 3.4.11.2). Catalysed by leucyl aminopeptidase: HYPMC_0621, HYPMC_2063; aminopeptidase N: pepN.
Glutathione => Glutathione disulfide. Protein dithiol + Glutathione disulfide <=> Protein disulfide + 2 Glutathione (R03915, EC 1.8.4.2). Catalysed by protein-disulfide reductase (glutathione): HYPMC_4105.
Glutathione => Glutathione disulfide. 2 Glutathione + ROOH <=> Glutathione disulfide + H2O + ROH (R12578, EC 1.11.1.27). Catalysed by glutaredoxin/glutathione-dependent peroxiredoxin: HYPMC_4172.
NADP+ => NADPH. Isocitrate + NADP+ <=> 2-Oxoglutarate + CO2 + NADPH + H+ (R00267, EC 1.1.1.42). Catalysed by isocitrate dehydrogenase: icd (HYPMC_1404).
L-Ornithine => Putrescine. L-Ornithine <=> Putrescine + CO2 (R00670, EC 4.1.1.17). Catalysed by ornithine decarboxylase: HYPMC_2310.

Modules complete in this genome:
Glutathione biosynthesis, glutamate => glutathione (M00118)
